3,8-divinyl-chlorophyllide a biosynthesis II (anaerobic) in Pylaiella littoralis
Subsystem of 16bestgem Pylaiella littoralis, a genome-scale metabolic model of Pylaiella littoralis. It holds 4 reactions and 10 genes.

- H2O + ATP + protoporphyrin IX + Mg2+ -> 3 H+ + Mg-protoporphyrin + phosphate + ADP in the cytosol. Mg-protoporphyrin IX magnesium-lyase, encoded by (P_littoralis_Contig315_32_2) or (P_littoralis_Contig175_7_3) or (P_littoralis_Contig32_159_2) or (P_littoralis_Contig130_124_3).
- S-adenosyl-L-methionine + Mg-protoporphyrin -> S-adenosyl-L-homocysteine + magnesium-protoporphyrin IX 13-monomethyl ester in the cytosol. S-adenosyl-L-methionine:magnesium-protoporphyrin-IX, encoded by P_littoralis_Contig108_111_1.
- uroporphyrinogen-III + 4 H+ -> coproporphyrinogen III + 4 CO2 in the cytosol. Uroporphyrinogen-III carboxy-lyase, encoded by (P_littoralis_Contig71_53_8) or (P_littoralis_Contig71_66_1) or (P_littoralis_Contig22_68_2) or (P_littoralis_Contig223_19_2).
- 2 S-adenosyl-L-methionine + coproporphyrinogen III -> protoporphyrinogen IX + 2 CO2 + 2 L-methionine + 2 5'-deoxyadenosine in the cytosol. coproporphyrinogen-III:S-adenosyl-L-methionine, encoded by P_littoralis_Contig893_11_3.

Genes: P_littoralis_Contig893_11_3, P_littoralis_Contig108_111_1, P_littoralis_Contig315_32_2, P_littoralis_Contig175_7_3, P_littoralis_Contig32_159_2, P_littoralis_Contig130_124_3, P_littoralis_Contig71_53_8, P_littoralis_Contig71_66_1, P_littoralis_Contig22_68_2, P_littoralis_Contig223_19_2